A KEGG organism pathway
Organism: Vigna umbellata (ricebean) (Eukaryotes > Plants > Eudicots > Pea family)
The steps and any description are KEGG's general ones. This genome's genes are matched to them by orthology.

Reaction sequence 1
1) L-Leucine <=> 4-Methyl-2-oxopentanoate. L-Leucine + 2-Oxoglutarate <=> 4-Methyl-2-oxopentanoate + L-Glutamate (R01090, EC 2.6.1.42). Catalysed by branched-chain amino acid aminotransferase: 124822167, 124822178, 124830352, 124830353, 124830355, 124830357, 124843468.
2) 4-Methyl-2-oxopentanoate + Enzyme N6-(lipoyl)lysine => [Dihydrolipoyllysine-residue (2-methylpropanoyl)transferase] S-(3-methylbutanoyl)dihydrolipoyllysine. 4-Methyl-2-oxopentanoate + Thiamin diphosphate <=> 3-Methyl-1-hydroxybutyl-ThPP + CO2 (R07601, EC 1.2.4.4). Catalysed by 2-oxoisovalerate dehydrogenase E1 component subunit alpha: 124829418, 124819853; 2-oxoisovalerate dehydrogenase E1 component subunit beta: 124838783. Then: 3-Methyl-1-hydroxybutyl-ThPP + Enzyme N6-(lipoyl)lysine <=> [Dihydrolipoyllysine-residue (2-methylpropanoyl)transferase] S-(3-methylbutanoyl)dihydrolipoyllysine + Thiamin diphosphate (R07602, EC 1.2.4.4). Catalysed by 2-oxoisovalerate dehydrogenase E1 component subunit alpha: 124829418, 124819853; 2-oxoisovalerate dehydrogenase E1 component subunit beta: 124838783.
3) [Dihydrolipoyllysine-residue (2-methylpropanoyl)transferase] S-(3-methylbutanoyl)dihydrolipoyllysine => 3-Methylbutanoyl-CoA + Enzyme N6-(dihydrolipoyl)lysine. 3-Methylbutanoyl-CoA + Enzyme N6-(dihydrolipoyl)lysine <=> CoA + [Dihydrolipoyllysine-residue (2-methylpropanoyl)transferase] S-(3-methylbutanoyl)dihydrolipoyllysine (R04097, EC 2.3.1.168). Catalysed by 2-oxoisovalerate dehydrogenase E2 component (dihydrolipoyl transacylase): BCE2 (124823218).
4) Enzyme N6-(dihydrolipoyl)lysine => Enzyme N6-(lipoyl)lysine. Enzyme N6-(dihydrolipoyl)lysine + NAD+ <=> Enzyme N6-(lipoyl)lysine + NADH + H+ (R07618, EC 1.8.1.4). Catalysed by dihydrolipoyl dehydrogenase: 124835379, LPD1 (124847262), 124836797.
5) From the product of step 3: 3-Methylbutanoyl-CoA => 3-Methylcrotonyl-CoA. 3-Methylbutanoyl-CoA + FAD <=> 3-Methylcrotonyl-CoA + FADH2 (R04095, EC 1.3.8.4, 1.3.8.7). Catalysed by acyl-CoA dehydrogenase: IBR3 (124834065); isovaleryl-CoA dehydrogenase: IVD (124839694).
6) 3-Methylcrotonyl-CoA => 3-Methylglutaconyl-CoA. ATP + 3-Methylcrotonyl-CoA + HCO3- <=> ADP + Orthophosphate + 3-Methylglutaconyl-CoA (R04138, EC 6.4.1.4). Catalysed by 3-methylcrotonyl-CoA carboxylase alpha subunit: MCCA (124842669); 3-methylcrotonyl-CoA carboxylase beta subunit: 124822008.
7) 3-Methylglutaconyl-CoA <=> (S)-3-Hydroxy-3-methylglutaryl-CoA. (S)-3-Hydroxy-3-methylglutaryl-CoA <=> 3-Methylglutaconyl-CoA + H2O (R02085, EC 4.2.1.18). Catalysed by methylglutaconyl-CoA hydratase: LOC124847522 (124847522).
8) (S)-3-Hydroxy-3-methylglutaryl-CoA => Acetoacetate. (S)-3-Hydroxy-3-methylglutaryl-CoA <=> Acetyl-CoA + Acetoacetate (R01360, EC 4.1.3.4). Catalysed by hydroxymethylglutaryl-CoA lyase: 124832168, 124832169, 124823691, 124826377, 124826379.

Further reactions
* 3-Methyl-2-oxobutanoic acid + Thiamin diphosphate => 2-Methyl-1-hydroxypropyl-ThPP. 3-Methyl-2-oxobutanoic acid + Thiamin diphosphate <=> 2-Methyl-1-hydroxypropyl-ThPP + CO2 (R07599, EC 1.2.4.4). Catalysed by 2-oxoisovalerate dehydrogenase E1 component subunit alpha: 124829418, 124819853; 2-oxoisovalerate dehydrogenase E1 component subunit beta: 124838783.
* 2-Methyl-1-hydroxypropyl-ThPP + Enzyme N6-(lipoyl)lysine <=> [Dihydrolipoyllysine-residue (2-methylpropanoyl)transferase] S-(2-methylpropanoyl)dihydrolipoyllysine + Thiamin diphosphate (R07600, EC 1.2.4.4). Catalysed by 2-oxoisovalerate dehydrogenase E1 component subunit alpha: 124829418, 124819853; 2-oxoisovalerate dehydrogenase E1 component subunit beta: 124838783.
* (S)-3-Methyl-2-oxopentanoic acid + Thiamin diphosphate => 2-Methyl-1-hydroxybutyl-ThPP. (S)-3-Methyl-2-oxopentanoic acid + Thiamin diphosphate <=> 2-Methyl-1-hydroxybutyl-ThPP + CO2 (R07603, EC 1.2.4.4). Catalysed by 2-oxoisovalerate dehydrogenase E1 component subunit alpha: 124829418, 124819853; 2-oxoisovalerate dehydrogenase E1 component subunit beta: 124838783.
* Enzyme N6-(lipoyl)lysine + 2-Methyl-1-hydroxybutyl-ThPP => [Dihydrolipoyllysine-residue (2-methylpropanoyl)transferase] S-(2-methylbutanoyl)dihydrolipoyllysine + Thiamin diphosphate. 2-Methyl-1-hydroxybutyl-ThPP + Enzyme N6-(lipoyl)lysine <=> [Dihydrolipoyllysine-residue (2-methylpropanoyl)transferase] S-(2-methylbutanoyl)dihydrolipoyllysine + Thiamin diphosphate (R07604, EC 1.2.4.4). Catalysed by 2-oxoisovalerate dehydrogenase E1 component subunit alpha: 124829418, 124819853; 2-oxoisovalerate dehydrogenase E1 component subunit beta: 124838783.
* [Dihydrolipoyllysine-residue (2-methylpropanoyl)transferase] S-(2-methylbutanoyl)dihydrolipoyllysine => (S)-2-Methylbutanoyl-CoA + Enzyme N6-(dihydrolipoyl)lysine. (S)-2-Methylbutanoyl-CoA + Enzyme N6-(dihydrolipoyl)lysine <=> CoA + [Dihydrolipoyllysine-residue (2-methylpropanoyl)transferase] S-(2-methylbutanoyl)dihydrolipoyllysine (R03174, EC 2.3.1.168). Catalysed by 2-oxoisovalerate dehydrogenase E2 component (dihydrolipoyl transacylase): BCE2.
* (S)-2-Methylbutanoyl-CoA => 2-Methylbut-2-enoyl-CoA. (S)-2-Methylbutanoyl-CoA + Acceptor <=> 2-Methylbut-2-enoyl-CoA + Reduced acceptor (R03172, EC 1.3.8.7). Catalysed by acyl-CoA dehydrogenase: IBR3.
* 2-Methylbut-2-enoyl-CoA => (2S,3S)-3-Hydroxy-2-methylbutanoyl-CoA. (2S,3S)-3-Hydroxy-2-methylbutanoyl-CoA <=> 2-Methylbut-2-enoyl-CoA + H2O (R04204, EC 4.2.1.17). Catalysed by enoyl-CoA hydratase: 124845876.
* 2-Methylacetoacetyl-CoA => Propanoyl-CoA + Acetyl-CoA. Propanoyl-CoA + Acetyl-CoA <=> CoA + 2-Methylacetoacetyl-CoA (R00927, EC 2.3.1.16). Catalysed by acetyl-CoA acyltransferase 1: 124821194, 124821205, 124838734.
* Acetyl-CoA <=> Acetoacetyl-CoA. 2 Acetyl-CoA <=> CoA + Acetoacetyl-CoA (R00238, EC 2.3.1.16, 2.3.1.9). Catalysed by acetyl-CoA C-acetyltransferase: 124820990; acetyl-CoA acyltransferase 1: 124821194, 124821205, 124838734.
* Acetyl-CoA + Acetoacetyl-CoA => (S)-3-Hydroxy-3-methylglutaryl-CoA. (S)-3-Hydroxy-3-methylglutaryl-CoA + CoA <=> Acetyl-CoA + H2O + Acetoacetyl-CoA (R01978, EC 2.3.3.10). Catalysed by hydroxymethylglutaryl-CoA synthase: 124827484, 124827485, 124828906.
* [Dihydrolipoyllysine-residue (2-methylpropanoyl)transferase] S-(2-methylpropanoyl)dihydrolipoyllysine => 2-Methylpropanoyl-CoA + Enzyme N6-(dihydrolipoyl)lysine. 2-Methylpropanoyl-CoA + Enzyme N6-(dihydrolipoyl)lysine <=> CoA + [Dihydrolipoyllysine-residue (2-methylpropanoyl)transferase] S-(2-methylpropanoyl)dihydrolipoyllysine (R02662, EC 2.3.1.168). Catalysed by 2-oxoisovalerate dehydrogenase E2 component (dihydrolipoyl transacylase): BCE2.
* 2-Methylpropanoyl-CoA => 2-Methylprop-2-enoyl-CoA. 2-Methylpropanoyl-CoA + Acceptor <=> 2-Methylprop-2-enoyl-CoA + Reduced acceptor (R02661, EC 1.3.8.7). Catalysed by acyl-CoA dehydrogenase: IBR3.
* 2-Methylprop-2-enoyl-CoA => (S)-3-Hydroxyisobutyryl-CoA. 2-Methylprop-2-enoyl-CoA + H2O <=> (S)-3-Hydroxyisobutyryl-CoA (R04224, EC 4.2.1.17). Catalysed by enoyl-CoA hydratase: 124845876.
* (S)-3-Hydroxyisobutyryl-CoA => (S)-3-Hydroxyisobutyrate. (S)-3-Hydroxyisobutyryl-CoA + H2O <=> CoA + (S)-3-Hydroxyisobutyrate (R05064, EC 3.1.2.4). Catalysed by 3-hydroxyisobutyryl-CoA hydrolase: 124833559, 124833560, 124833561, 124835429, 124841561, 124830008, 124842793.
* (S)-3-Hydroxyisobutyrate <=> (S)-Methylmalonate semialdehyde. (S)-3-Hydroxyisobutyrate + NAD+ <=> (S)-Methylmalonate semialdehyde + NADH + H+ (R05066, EC 1.1.1.31). Catalysed by 3-hydroxyisobutyrate dehydrogenase: LOC124820909 (124820909), 124835706, LOC124825043 (124825043); 3-hydroxyisobutyrate/3-hydroxypropionate dehydrogenase: 124822434.
* (S)-Methylmalonate semialdehyde => Methylmalonate. (S)-Methylmalonate semialdehyde + NAD+ + H2O <=> Methylmalonate + NADH + H+ (R03869, EC 1.2.1.3). Catalysed by aldehyde dehydrogenase (NAD+): 124832332, 124833004, 124834421, 124823127, 124848699, 124825196, 124838651, 124839476, 124829944, ALDH3F1 (124819873); aldehyde dehydrogenase family 7 member A1: 124819683.
* Methylmalonate => (R)-Methylmalonyl-CoA. Methylmalonate + CoA + ATP <=> (R)-Methylmalonyl-CoA + AMP + Diphosphate (R03383, EC 6.2.1.-). Catalysed by malonyl-CoA/methylmalonyl-CoA synthetase: 124842014.
* 3-Methylcrotonyl-CoA <=> 3-Hydroxyisovaleryl-CoA. 3-Hydroxyisovaleryl-CoA <=> 3-Methylcrotonyl-CoA + H2O (R04137, EC 4.2.1.17). Catalysed by enoyl-CoA hydratase: 124845876.
* L-Valine <=> 3-Methyl-2-oxobutanoic acid. L-Valine + 2-Oxoglutarate <=> 3-Methyl-2-oxobutanoic acid + L-Glutamate (R01214, EC 2.6.1.42). Catalysed by branched-chain amino acid aminotransferase: 124822167, 124822178, 124830352, 124830353, 124830355, 124830357, 124843468.
* (R)-3-Amino-2-methylpropanoate <=> 2-Methyl-3-oxopropanoate. (R)-3-Amino-2-methylpropanoate + Pyruvate <=> 2-Methyl-3-oxopropanoate + L-Alanine (R02050, EC 2.6.1.40). Catalysed by alanine-glyoxylate transaminase / (R)-3-amino-2-methylpropionate-pyruvate transaminase: AGT2 (124841619), 124831983.
* 2-Methyl-3-oxopropanoate => Propanoyl-CoA. 2-Methyl-3-oxopropanoate + CoA + NAD+ <=> Propanoyl-CoA + CO2 + NADH + H+ (R00922, EC 1.2.1.27). Catalysed by malonate-semialdehyde dehydrogenase (acetylating) / methylmalonate-semialdehyde dehydrogenase: ALDH6B2 (124846595).
* L-Isoleucine <=> (S)-3-Methyl-2-oxopentanoic acid. L-Isoleucine + 2-Oxoglutarate <=> (S)-3-Methyl-2-oxopentanoic acid + L-Glutamate (R02199, EC 2.6.1.42). Catalysed by branched-chain amino acid aminotransferase: 124822167, 124822178, 124830352, 124830353, 124830355, 124830357, 124843468.

Compounds on the reference map, across all species
Acetyl-CoA; Thiamin diphosphate; Succinyl-CoA; Propanoyl-CoA; L-Leucine; 3-Methyl-2-oxobutanoic acid; Acetoacetate; L-Valine; 4-Methyl-2-oxopentanoate; Acetoacetyl-CoA; 2-Methyl-3-oxopropanoate; (S)-3-Hydroxy-3-methylglutaryl-CoA; L-Isoleucine; 2-Methylpropanoyl-CoA; (S)-3-Methyl-2-oxopentanoic acid; (S)-Methylmalonyl-CoA; (R)-3-Amino-2-methylpropanoate; (R)-Methylmalonyl-CoA; Methylmalonate; 3-Methylbutanoyl-CoA; 3-Methylcrotonyl-CoA; 3-Methylglutaconyl-CoA; L-3-Aminoisobutanoate; 2-Methylacetoacetyl-CoA; 2-Methylbut-2-enoyl-CoA; 2-Methylprop-2-enoyl-CoA; (2S,3S)-3-Hydroxy-2-methylbutanoyl-CoA; Branched chain fatty acid; 3-Hydroxyisovaleryl-CoA; (S)-3-Hydroxyisobutyryl-CoA; (S)-3-Hydroxyisobutyrate; (S)-Methylmalonate semialdehyde; Enzyme N6-(lipoyl)lysine; Enzyme N6-(dihydrolipoyl)lysine; 3-Methyl-1-hydroxybutyl-ThPP; [Dihydrolipoyllysine-residue (2-methylpropanoyl)transferase] S-(3-methylbutanoyl)dihydrolipoyllysine; 2-Methyl-1-hydroxypropyl-ThPP; [Dihydrolipoyllysine-residue (2-methylpropanoyl)transferase] S-(2-methylpropanoyl)dihydrolipoyllysine; 2-Methyl-1-hydroxybutyl-ThPP; [Dihydrolipoyllysine-residue (2-methylpropanoyl)transferase] S-(2-methylbutanoyl)dihydrolipoyllysine; (S)-2-Methylbutanoyl-CoA; 3-Hydroxyisovalerate

Name of this pathway: Valine, leucine and isoleucine degradation - Vigna umbellata (ricebean)
KEGG pathway vum00280
Class: Metabolism > Amino acid metabolism

Modules complete in this genome
* Leucine degradation, leucine => acetoacetate + acetyl-CoA (M00036)

Related pathways
* Citrate cycle (TCA cycle); Pyrimidine metabolism; Valine, leucine and isoleucine biosynthesis; Propanoate metabolism; Terpenoid backbone biosynthesis
